Pathway: Oxidative phosphorylation - Sulfurisphaera ohwakuensis
KEGG pathway soh00190
Organism: Sulfurisphaera ohwakuensis (Prokaryotes > Archaea > Thermoproteota > Sulfurisphaera)
Projected from a reference pathway through KEGG orthologs, so not all of it need apply to this organism.
Class: Metabolism > Energy metabolism

## Reactions
* Succinate + Quinone => Fumarate + Hydroquinone. Quinone + Succinate <=> Hydroquinone + Fumarate (R02164, EC 1.3.5.1). Catalysed by succinate dehydrogenase flavoprotein subunit: D1869_02315; succinate dehydrogenase iron-sulfur subunit: D1869_02320; succinate dehydrogenase cytochrome b subunit: D1869_02325; succinate dehydrogenase subunit D: D1869_02330.
* Ubiquinone + NADH + H+ => Ubiquinol + NAD+. Ubiquinone + NADH + H+ + 4 H+ <=> Ubiquinol + NAD+ + 4 H+ (R11945, EC 7.1.1.2). Catalysed by NADH-quinone oxidoreductase subunit A: D1869_12185; NADH-quinone oxidoreductase subunit B: D1869_08565; NADH-quinone oxidoreductase subunit C: D1869_12190; NADH-quinone oxidoreductase subunit D: D1869_12195; NADH-quinone oxidoreductase subunit H: nuoH (D1869_12200); NADH-quinone oxidoreductase subunit I: nuoI (D1869_12205); NADH-quinone oxidoreductase subunit J: D1869_12210; NADH-quinone oxidoreductase subunit K: D1869_12215; NADH-quinone oxidoreductase subunit N: nuoN (D1869_12225); NADH-quinone oxidoreductase subunit L/M: D1869_12220.

## Other genes on the map
* D1869_05075: hypothetical protein [K03885; EC 1.6.5.9]
* D1869_13880: NAD(P)/FAD-dependent oxidoreductase [K03885; EC 1.6.5.9]
* D1869_08520: protoheme IX farnesyltransferase [K02257; EC 2.5.1.141]
* D1869_13995: quinol oxidase [K02275; EC 7.1.1.9]
* D1869_14930: cytochrome c oxidase subunit II [K02826; EC 7.1.1.5]
* D1869_15075: cytochrome bc complex cytochrome b subunit [K24008]
* D1869_13130: cytochrome B6 [K24009; EC 7.1.1.4]
* D1869_15070: cytochrome B6 [K24009; EC 7.1.1.4]
* D1869_13125: quinol oxidase subunit 2 [K24010; EC 7.1.1.4]
* D1869_15065: cytochrome c oxidase subunit II [K24010; EC 7.1.1.4]
* D1869_14920: quinol oxidase subunit 1 [K24011; EC 7.1.1.4]
* D1869_09770: cytochrome ubiquinol oxidase subunit I [K00425; EC 7.1.1.7]
* D1869_08075: ATP synthase subunit A [K02117; EC 7.1.2.2, 7.2.2.1]
* D1869_08080: ATP synthase subunit B [K02118]
* D1869_08085: V-type ATP synthase subunit D [K02120]
* D1869_08070: hypothetical protein [K02121]
* D1869_08065: V-type ATP synthase subunit F [K02122]
* D1869_08060: V-type ATP synthase subunit I [K02123]
* D1869_08095: V-type ATP synthase subunit K [K02124]
* D1869_04765: plasma-membrane proton-efflux P-type ATPase [K01535; EC 7.1.2.1]
* D1869_02455: inorganic diphosphatase [K01507; EC 3.6.1.1]

## Modules complete in this genome
* Succinate dehydrogenase, prokaryotes (M00149)
